DNA damage response > homologous recombination repair (HR) > single-strand annealing (SSA) pathway > protein factor (XRCC2)
Glycine max, MapMan bin assignment (MapMan store resource 533)

Identifier: 14.3.6.3
Parent bin: DNA damage response > homologous recombination repair (HR) > single-strand annealing (SSA) pathway

Genes assigned to this bin (2):
- LOC100807727 (DNA repair protein XRCC2 homolog)
- LOC100818578 (DNA repair protein XRCC2 homolog)
